# Terpenoid backbone biosynthesis - Candidatus Planktophila limnetica
KEGG pathway plim00900
Organism: Candidatus Planktophila limnetica (Prokaryotes > Bacteria > Actinomycetota > Planktophila)
Derived from the reference map by orthology, which does not show that the pathway is active here.
Class: Metabolism > Metabolism of terpenoids and polyketides

Terpenoids, also known as isoprenoids, are a large class of natural products consisting of isoprene (C5) units. There are two biosynthetic pathways, the mevalonate pathway and the non-mevalonate pathway or the MEP/DOXP pathway, for the terpenoid building blocks: isopentenyl diphosphate (IPP) and dimethylallyl diphosphate (DMAPP). The action of prenyltransferases then generates higher-order building blocks: geranyl diphosphate (GPP), farsenyl diphosphate (FPP), and geranylgeranyl diphosphate (GGPP), which are the precursors of monoterpenoids (C10), sesquiterpenoids (C15), and diterpenoids (C20), respectively. Condensation of these building blocks gives rise to the precursors of sterols (C30) and carotenoids (C40). The MEP/DOXP pathway is absent in higher animals and fungi, but in green plants the MEP/DOXP and mevalonate pathways co-exist in separate cellular compartments. The MEP/DOXP pathway, operating in the plastids, is responsible for the formation of essential oil monoterpenes and linalyl acetate, some sesquiterpenes, diterpenes, and carotenoids and phytol. The mevalonate pathway, operating in the cytosol, gives rise to triterpenes, sterols, and most sesquiterpenes.

C5 isoprenoid biosynthesis, non-mevalonate pathway (module M00096, partly present):
1) D-Glyceraldehyde 3-phosphate + Pyruvate <=> 1-Deoxy-D-xylulose 5-phosphate. Pyruvate + D-Glyceraldehyde 3-phosphate <=> 1-Deoxy-D-xylulose 5-phosphate + CO2 (R05636, EC 2.2.1.7). Catalysed by 1-deoxy-D-xylulose-5-phosphate synthase: PHILAsVB114_02770.
2) 1-Deoxy-D-xylulose 5-phosphate => 2-C-Methyl-D-erythritol 4-phosphate. 2-C-Methyl-D-erythritol 4-phosphate + NADP+ <=> 1-Deoxy-D-xylulose 5-phosphate + NADPH + H+ (R05688, EC 1.1.1.267). Catalysed by 1-deoxy-D-xylulose-5-phosphate reductoisomerase: PHILAsVB114_02390.
3) 2-C-Methyl-D-erythritol 4-phosphate => 4-(Cytidine 5'-diphospho)-2-C-methyl-D-erythritol. 2-C-Methyl-D-erythritol 4-phosphate + CTP <=> 4-(Cytidine 5'-diphospho)-2-C-methyl-D-erythritol + Diphosphate (R05633, EC 2.7.7.60). Catalysed by 2-C-methyl-D-erythritol 4-phosphate cytidylyltransferase / 2-C-methyl-D-erythritol 2,4-cyclodiphosphate synthase: PHILAsVB114_00710.
4) 4-(Cytidine 5'-diphospho)-2-C-methyl-D-erythritol => 2-Phospho-4-(cytidine 5'-diphospho)-2-C-methyl-D-erythritol. 4-(Cytidine 5'-diphospho)-2-C-methyl-D-erythritol + ATP <=> 2-Phospho-4-(cytidine 5'-diphospho)-2-C-methyl-D-erythritol + ADP (R05634, EC 2.7.1.148). Catalysed by 4-diphosphocytidyl-2-C-methyl-D-erythritol kinase: PHILAsVB114_00935.
5) 2-Phospho-4-(cytidine 5'-diphospho)-2-C-methyl-D-erythritol => 2-C-Methyl-D-erythritol 2,4-cyclodiphosphate. 2-Phospho-4-(cytidine 5'-diphospho)-2-C-methyl-D-erythritol <=> 2-C-Methyl-D-erythritol 2,4-cyclodiphosphate + CMP (R05637, EC 4.6.1.12). Catalysed by 2-C-methyl-D-erythritol 4-phosphate cytidylyltransferase / 2-C-methyl-D-erythritol 2,4-cyclodiphosphate synthase: PHILAsVB114_00710.
6) 2-C-Methyl-D-erythritol 2,4-cyclodiphosphate => 1-Hydroxy-2-methyl-2-butenyl 4-diphosphate. 2-C-Methyl-D-erythritol 2,4-cyclodiphosphate + 2 Reduced ferredoxin <=> 1-Hydroxy-2-methyl-2-butenyl 4-diphosphate + H2O + 2 Oxidized ferredoxin (R08689, EC 1.17.7.1). Catalysed by (E)-4-hydroxy-3-methylbut-2-enyl-diphosphate synthase: PHILAsVB114_02400. Alternatively: 1-Hydroxy-2-methyl-2-butenyl 4-diphosphate + H2O + Oxidized flavodoxin <=> 2-C-Methyl-D-erythritol 2,4-cyclodiphosphate + Reduced flavodoxin (R10859, EC 1.17.7.3). Catalysed by (E)-4-hydroxy-3-methylbut-2-enyl-diphosphate synthase: PHILAsVB114_02400.
7) 1-Hydroxy-2-methyl-2-butenyl 4-diphosphate => Isopentenyl diphosphate. 1-Hydroxy-2-methyl-2-butenyl 4-diphosphate + 2 Reduced ferredoxin + 2 H+ <=> Isopentenyl diphosphate + 2 Oxidized ferredoxin + H2O (R05884, EC 1.17.7.4). Catalysed by 4-hydroxy-3-methylbut-2-en-1-yl diphosphate reductase: PHILAsVB114_01085.
8) Isopentenyl diphosphate <=> Dimethylallyl diphosphate. Reaction R01123. No gene is listed for this step.

C10-C20 isoprenoid biosynthesis, bacteria (module M00364, partly present):
1) Dimethylallyl diphosphate + Isopentenyl diphosphate => Geranyl diphosphate. Dimethylallyl diphosphate + Isopentenyl diphosphate <=> Diphosphate + Geranyl diphosphate (R01658, EC 2.5.1.1). Catalysed by geranylgeranyl diphosphate synthase, type I: PHILAsVB114_04225.
2) Geranyl diphosphate + Isopentenyl diphosphate => trans,trans-Farnesyl diphosphate. Geranyl diphosphate + Isopentenyl diphosphate <=> Diphosphate + trans,trans-Farnesyl diphosphate (R02003, EC 2.5.1.10). Catalysed by geranylgeranyl diphosphate synthase, type I: PHILAsVB114_04225.
3) trans,trans-Farnesyl diphosphate + Isopentenyl diphosphate => Geranylgeranyl diphosphate. trans,trans-Farnesyl diphosphate + Isopentenyl diphosphate <=> Diphosphate + Geranylgeranyl diphosphate (R02061, EC 2.5.1.29). Catalysed by geranylgeranyl diphosphate synthase, type I: PHILAsVB114_04225.

Further reactions:
  Geranyl diphosphate + Isopentenyl diphosphate => 2-cis,6-trans-Farnesyl diphosphate. Geranyl diphosphate + Isopentenyl diphosphate <=> 2-cis,6-trans-Farnesyl diphosphate + Diphosphate (R08528, EC 2.5.1.68). Catalysed by short-chain Z-isoprenyl diphosphate synthase: PHILAsVB114_01055.
  1-Hydroxy-2-methyl-2-butenyl 4-diphosphate => Dimethylallyl diphosphate. Dimethylallyl diphosphate + 2 Oxidized ferredoxin + H2O <=> 1-Hydroxy-2-methyl-2-butenyl 4-diphosphate + 2 Reduced ferredoxin + 2 H+ (R08210, EC 1.17.7.4). Catalysed by 4-hydroxy-3-methylbut-2-en-1-yl diphosphate reductase: PHILAsVB114_01085.
